Processing of Capped Intron-Containing Pre-mRNA

Organism: Danio rerio
Source: Reactome R-DRE-72203

Inferred computationally, by protein orthology, from the curated human pathway; names of forms and residue numbers follow that pathway's proteins.

Part of: Metabolism of RNA
Sub-pathways:
- mRNA Splicing
- mRNA 3'-end processing
- Transport of Mature Transcript to Cytoplasm

Steps (the source gives no order; links and order are inferred where one step's product is used by another):

Step 1. Internal Methylation of mRNA
Reaction: capped pre-mRNA:CBC:RNA Pol II (phosphorylated) complex → capped, methylated pre-mRNA:CBC Complex
Compartment: nucleoplasm
Catalysed by: mRNA (N6-adenosine)-methyltransferase, mRNA m(6)A methyltransferase activity (EC 2.1.1.348)
Where:
  capped pre-mRNA:CBC:RNA Pol II (phosphorylated) complex = complex of Cap Binding Complex (CBC), RNA Polymerase II (phosphorylated):TFIIF:capped pre-mRNA
  Cap Binding Complex (CBC) = complex of NCBP2, Ghost homologue of NCBP1
  RNA Polymerase II (phosphorylated):TFIIF:capped pre-mRNA = complex of RNA polymerase II (phosphorylated):TFIIF complex, capped pre-mRNA
  RNA polymerase II (phosphorylated):TFIIF complex = complex of RNA Polymerase II holoenzyme complex (phosphorylated), TFIIF
  RNA Polymerase II holoenzyme complex (phosphorylated) = complex of POLR2F, POLR2J, POLR2I, POLR2C, polr2eb, POLR2B, POLR2G, Ghost homologue of POLR2D, POLR2L, phospho-polr2a {O-phospho-L-serine at 1843, O-phospho-L-serine at 1850, O-phospho-L-serine at 1857, O-phospho-L-serine at 1864, O-phospho-L-serine at 1871, O-phospho-L-serine at 1878, O-phospho-L-serine at 1892, O-phospho-L-serine at 1899, O-phospho-L-serine at 1906, O-phospho-L-serine at 1913, O-phospho-L-serine at 1920, O-phospho-L-serine at 1927, O-phospho-L-serine at 1934}, POLR2K, POLR2H
  TFIIF = complex of gtf2f2a, GTF2F1
  capped, methylated pre-mRNA:CBC Complex = complex of Cap Binding Complex (CBC), Ghost homologue of pre-mRNA, capped and methylated, RNA Polymerase II holoenzyme complex (hyperphosphorylated):TFIIF complex
  RNA Polymerase II holoenzyme complex (hyperphosphorylated):TFIIF complex = complex of TFIIF, RNA Polymerase II holoenzyme complex (hyperphosphorylated)
  RNA Polymerase II holoenzyme complex (hyperphosphorylated) = complex of POLR2F, POLR2J, POLR2I, POLR2C, phospho-polr2a {O-phospho-L-serine at 1843, O-phospho-L-serine at 1847, O-phospho-L-serine at 1850, O-phospho-L-serine at 1857, O-phospho-L-serine at 1861, O-phospho-L-serine at 1864, O-phospho-L-serine at 1868, O-phospho-L-serine at 1871, O-phospho-L-serine at 1875, O-phospho-L-serine at 1878, O-phospho-L-serine at 1882, O-phospho-L-serine at 1889, O-phospho-L-serine at 1892, O-phospho-L-serine at 1896, O-phospho-L-serine at 1899, O-phospho-L-serine at 1906, O-phospho-L-serine at 1910, O-phospho-L-serine at 1913, O-phospho-L-serine at 1917, O-phospho-L-serine at 1920, O-phospho-L-serine at 1924, O-phospho-L-serine at 1927, O-phospho-L-serine at 1931, O-phospho-L-serine at 1934}, polr2eb, POLR2B, POLR2G, Ghost homologue of POLR2D, POLR2L, POLR2K, POLR2H
  mRNA (N6-adenosine)-methyltransferase = complex of METTL3, mettl14, WTAP
PMID: 9409616, 24407421, 24981863, 24316715
Followed by: step 2

Step 2. Formation of pre-mRNPs
Reaction: capped, methylated pre-mRNA:CBC Complex + Alternative Splicing Factors → capped, methylated pre-mRNP:CBC complex
Compartment: nucleoplasm
Where:
  Alternative Splicing Factors = any of FUS, pcbp2, ptbp1a, nonshuttling SRSFs, shuttling SRSFs, hnrnpua, shuttling HNRNPs, YBX1, TRA2B, RBM10
  nonshuttling SRSFs = any of SRSF11, Homologues of SRSF2, srsf5b, SRSF9, srsf10b(1-261), Homologues of SRSF8
  Homologues of SRSF2 = any of srsf2b(2-221), srsf2a(2-221)
  Homologues of SRSF8 = any of srsf2b(2-282), srsf2a(2-282)
  shuttling SRSFs = any of srsf1b, srsf10b(1-262), srsf3a, srsf7b
  shuttling HNRNPs = any of hnrnpa1b, HNRNPD, hnrnph1(1-449), Homologues of HNRNPF, Homologues of HNRNPH2, hnrpkl, HNRNPL
  Homologues of HNRNPF = any of hnrnph1l(1-415), hnrnph1(1-415)
  Homologues of HNRNPH2 = any of hnrnph1l(1-449), hnrnph1(1-449)
  capped, methylated pre-mRNP:CBC complex = complex of capped, methylated pre-mRNA:CBC Complex, Alternative Splicing Factors
PMID: 8352591

Members (sub-pathways included) (209): A0A0N4SUD2, A0A8M1QHE8, F1Q7H6, Q5RHJ8, aaas, acin1b, alyref, aqr, bcas2, bud31, cactin, casc3, ccdc12, cdc40, cdc5l, cherp, clp1, cpsf1, cpsf2, cpsf3, cpsf4, cpsf6, crnkl1, cstf1, cstf2, cstf3, ctnnbl1, cwc15, cwc22, cwc25, ddx23, ddx39ab, ddx39b, ddx42, ddx46, ddx5, dhx15, dhx38, dhx8, dnajc8, eftud2, eif4a3, eif4ea, fam32a, fam50a, fip1l1b, fus, gle1, gpatch1, gtf2f1, gtf2f2a, hnrnpa1b, hnrnpd, hnrnph1, hnrnph1l, hnrnpl, hnrnpua, hnrpkl, hspa8, htatsf1, isy1, leng1, magoh, mettl14, mettl3, mtrex, ncbp2, ndc1, nkap, nsrp1, nudt21, nup107, nup133, nup153, nup155, nup160, nup188, nup210, nup35, nup37, nup42, nup43, nup50, nup62l, nup85, nup88, nup93, nup98, nxt2, pabpn1, papolg, pcbp2, pcf11, pdcd7, phf5a, plrg1, pnn, polr2a, polr2b, polr2c, polr2eb, polr2f, polr2g, polr2h, polr2i, polr2j, polr2k, polr2l, ppie, ppig, ppil1, ppil2, ppil3, ppil4, ppp1cbl, ppp1cc, ppp1r8b, ppwd1, pqbp1, prcc, prkrip1, prpf18, prpf19, prpf40a, prpf6, prpf8, ptbp1a, puf60a, rae1, rbbp6, rbm10, rbm22, rbm25b, rbm39a, rbm8a, rnpc3, rnps1, rps27a, sap18, sarnp, sde2, sec13, seh1l, sf3a1, sf3a2, sf3a3, sf3b1, sf3b2, sf3b3, sf3b4, sf3b5, slu7, smndc1, snrnp200, snrnp25, snrnp35, snrnp40, snrnp70, snrpa, snrpa1, snrpb, snrpb2, snrpc, snrpd1, snrpd3l, snrpe, snrpf, snrpg, snw1, srrm1, srrt, srsf10b, srsf11, srsf1b, srsf2a, srsf2b, srsf3a, srsf5b, srsf7b, srsf9, steep1, syf2, sympk, thoc1, thoc2, thoc3, thoc5, thoc6, thoc7, tprb, tra2b, tut1, txnl4a, u2af1, u2af2b, u2surp, uba52, ubc, upf3b, wbp11, wdr33, wtap, xab2, ybx1, yju2, zc3h11a, zcrb1, zgc:103692, zmat5